Glycolysis / Gluconeogenesis in Vibrio natriegens NBRC 15636 = ATCC 14048 = DSM 759
Subsystem of model_VN_M9_vio-fad (27410/group-assignment-2021-group_1_vibrio_natriegens_2021), a genome-scale metabolic model of Vibrio natriegens NBRC 15636 = ATCC 14048 = DSM 759. It holds 24 reactions and 40 genes.
The model file names no subsystems; reactions are grouped by the subsystem or pathway that their identifiers have in BiGG, VMH, KEGG or MetaCyc, so a group may be only a fragment of its pathway.

1. Alcohol dehydrogenase (ethanol, NADP), EC 1.1.1.1, 1.1.1.184, 1.1.1.2
   Ethanol + NADP+ <-> Acetaldehyde + H+ + NADPH  (cytosol)
   Genes: WP_014234726.1 or WP_020335219.1

2. Enolase, EC 4.2.1.11
   D-Glycerate 2-phosphate <-> H2O + Phosphoenolpyruvate  (cytosol)
   Genes: WP_014232985.1

3. Pyruvate kinase, EC 2.7.1.40
   ADP + H+ + Phosphoenolpyruvate -> ATP + Pyruvate  (cytosol)
   Genes: WP_014230734.1 or WP_014232490.1 or WP_020335623.1

4. L-lactate dehydrogenase, EC 1.1.1.27
   L-Lactate + NAD+ <-> H+ + NADH + Pyruvate  (cytosol)
   Genes: WP_014233519.1

5. Pyruvate dehydrogenase, EC 2.3.1.12
   CoA + NAD+ + Pyruvate -> Acetyl-CoA + CO2 + NADH  (cytosol)
   Genes: WP_020336079.1 or (WP_014232944.1 and WP_014232946.1) or (WP_014234327.1 and WP_020334966.1) or (WP_020334975.1 and WP_020334977.1) or (WP_014232944.1 and WP_014232946.1 and WP_020333942.1)

6. Phosphoenolpyruvate synthase, EC 2.7.9.2
   ATP + H2O + Pyruvate -> AMP + 2 H+ + Phosphoenolpyruvate + Phosphate  (cytosol)
   Genes: WP_020334436.1 or WP_020334978.1

7. Glycine-cleavage complex, EC 1.8.1.4
   NAD+ + Dihydrolipolprotein -> H+ + NADH + Lipoylprotein  (cytosol)
   Genes: WP_020336079.1

8. Phosphoglycerate mutase, EC 5.4.2.12
   D-Glycerate 2-phosphate <-> 3-Phospho-D-glycerate  (cytosol)
   Genes: WP_014233217.1 or WP_020334227.1

9. Phosphoglycerate kinase, EC 2.7.2.3
   3-Phospho-D-glycerate + ATP <-> 3-Phospho-D-glyceroyl phosphate + ADP  (cytosol)
   Genes: WP_014233019.1

10. Glyceraldehyde-3-phosphate dehydrogenase, EC 1.2.1.59
   Glyceraldehyde 3-phosphate + NAD+ + Phosphate <-> 3-Phospho-D-glyceroyl phosphate + H+ + NADH  (cytosol)
   Genes: WP_014232584.1 or WP_020334051.1 or WP_020334141.1

11. Glyceraldehyde-3-phosphate dehydrogenase (NAD(P)+) (phosphorylating), EC 1.2.1.59
   3-Phospho-D-glyceroyl phosphate + H+ + NADPH -> Glyceraldehyde 3-phosphate + NADP+ + Phosphate  (cytosol)
   Genes: WP_020334051.1

12. Fructose-bisphosphate aldolase, EC 4.1.2.13
   D-Fructose 1,6-bisphosphate <-> Dihydroxyacetone phosphate + Glyceraldehyde 3-phosphate  (cytosol)
   Genes: WP_014233018.1

13. Triose-phosphate isomerase, EC 5.3.1.1
   Dihydroxyacetone phosphate <-> Glyceraldehyde 3-phosphate  (cytosol)
   Genes: WP_020335791.1

14. Fructose-bisphosphatase, EC 3.1.3.11
   D-Fructose 1,6-bisphosphate + H2O -> D-Fructose 6-phosphate + Phosphate  (cytosol)
   Genes: WP_020335825.1 or WP_024372772.1

15. Phosphofructokinase, EC 2.7.1.11
   ATP + D-Fructose 6-phosphate -> ADP + D-Fructose 1,6-bisphosphate + H+  (cytosol)
   Genes: WP_014233238.1

16. Glucose-6-phosphate isomerase, EC 5.3.1.9
   D-Glucose 6-phosphate <-> D-Fructose 6-phosphate  (cytosol)
   Genes: WP_020334604.1

17. Glucose-6-phosphate phosphatase, EC 3.1.3.9
   D-Glucose 6-phosphate + H2O -> D-Glucose + Phosphate  (cytosol)
   Genes: WP_020335081.1

18. Hexokinase (D-glucose:ATP), EC 2.7.1.2
   ATP + D-Glucose -> ADP + D-Glucose 6-phosphate + H+  (cytosol)
   Genes: WP_014232474.1 or WP_020333369.1 or WP_020335259.1

19. 1,4-alpha-glucan branching enzyme (glycogen -> bglycogen), EC 2.4.1.18
   Glycogen -> Branching glycogen  (cytosol)
   Genes: WP_020333473.1

20. Glycogen phosphorylase, EC 2.4.1.1
   Branching glycogen + Phosphate -> D-Glucose 1-phosphate  (cytosol)
   Genes: WP_020333475.1

21. Glucose-1-phosphate adenylyltransferase, EC 2.7.7.27
   ATP + D-Glucose 1-phosphate + H+ -> ADPglucose + Diphosphate  (cytosol)
   Genes: WP_014231328.1 or WP_020334926.1

22. Glycogen synthase (ADPGlc), EC 2.4.1.21
   ADPglucose -> ADP + Glycogen + H+  (cytosol)
   Genes: WP_020332873.1 or WP_020335723.1

23. Glycogen phosphorylase
   Glycogen + Phosphate -> D-Glucose 1-phosphate  (cytosol)
   Genes: WP_020333473.1 or WP_020333475.1

24. Glycogen debranching enzyme (bglycogen -> glycogen), EC 2.4.1.18
   Branching glycogen -> Glycogen  (cytosol)
   Genes: WP_020333485.1

Genes: WP_014234726.1, WP_020335219.1, WP_014232985.1, WP_014233018.1, WP_020335825.1, WP_024372772.1, WP_020335081.1, WP_014232584.1, WP_020334051.1, WP_020334141.1, WP_020336079.1, WP_020333473.1, WP_020333475.1, WP_020332873.1, WP_020335723.1, WP_020333485.1, WP_014231328.1, WP_020334926.1, WP_014232474.1, WP_020333369.1, WP_020335259.1, WP_014233519.1, WP_014232944.1, WP_014232946.1, WP_014234327.1, WP_020334966.1, WP_020334975.1, WP_020334977.1, WP_020333942.1, WP_014233238.1, WP_020334604.1, WP_014233019.1, WP_014233217.1, WP_020334227.1, WP_020334436.1, WP_020334978.1, WP_014230734.1, WP_014232490.1, WP_020335623.1, WP_020335791.1